Organism: Streptomyces cyaneogriseus subsp. noncyanogenus. Proteins placed by automatic annotation (unreviewed entries).

Sub-pathway: L-glutamate from L-proline
Step 1 of 2: proline dehydrogenase (EC 1.5.5.2). Genes: TU94_23295 (A0A0C5G6T8)
  L-proline + a quinone = (S)-1-pyrroline-5-carboxylate + a quinol + H(+) [RHEA:23784]
Step 2 of 2: L-glutamate gamma-semialdehyde dehydrogenase (EC 1.2.1.88). Genes: TU94_23300 (A0A0C5G5Q7)
  L-glutamate 5-semialdehyde + NAD(+) + H2O = L-glutamate + NADH + 2 H(+) [RHEA:30235]

Pathway: L-proline degradation into L-glutamate (amino-acid degradation) in Streptomyces cyaneogriseus subsp. noncyanogenus.
